# Biosynthesis of unsaturated fatty acids - Gallibacterium anatis
KEGG pathway gan01040
Organism: Gallibacterium anatis (Prokaryotes > Bacteria > other Gammaproteobacteria > Gallibacterium)
Derived from the reference map by orthology, which does not show that the pathway is active here.
Class: Metabolism > Lipid metabolism

Reactions:
* Palmitoyl-CoA => Hexadecanoic acid. Palmitoyl-CoA + H2O <=> CoA + Hexadecanoic acid (R01274, EC 3.1.2.20, 3.1.2.-). Catalysed by acyl-CoA thioesterase II: UMN179_00172; acyl-CoA thioesterase: UMN179_01844.
